Pentose phosphate pathway in unclassified Sutterellaceae (metagenomic species pangenome msp_1728)
Subsystem of Gut microbiome atlas model msp_1728, a genome-scale metabolic model of unclassified Sutterellaceae (metagenomic species pangenome msp_1728). It holds 7 reactions.
The model file names no subsystems; reactions are grouped by the subsystem or pathway that their identifiers have in BiGG, VMH, KEGG or MetaCyc, so a group may be only a fragment of its pathway.

1. ATP:D-ribose 5-phosphotransferase, EC 2.7.1.15
   ATP + D-Ribose -> ADP + ribose-5-phosphate  (cytosol)

2. ATP:D-ribose-5-phosphate pyrophosphotransferase, EC 2.7.6.1
   ATP + ribose-5-phosphate -> AMP + PRPP  (cytosol)

3. D-Ribose 1,5-phosphomutase, EC 5.4.2.2, 5.4.2.7
   Ribose 1-phosphate <-> ribose-5-phosphate  (cytosol)

4. D-Ribulose-5-phosphate 3-epimerase, EC 5.1.3.1
   D-Ribulose5-phosphate <-> D-Xylulose5-phosphate  (cytosol)

5. Sedoheptulose-7-phosphate:D-glyceraldehyde-3-phosphate, EC 2.2.1.1
   Glyceraldehyde3-phosphate + Sedoheptulose7-phosphate -> ribose-5-phosphate + D-Xylulose5-phosphate  (cytosol)

6. Sedoheptulose-7-phosphate:D-glyceraldehyde-3-phosphate, EC 2.2.1.2
   Glyceraldehyde3-phosphate + Sedoheptulose7-phosphate <-> D-fructose-6-phosphate + D-Erythrose4-phosphate  (cytosol)

7. glycerate kinase, EC 2.7.1.31
   ATP + Glycerate -> ADP + 2-Phospho-D-glycerate  (cytosol)